Organism: Brachypodium distachyon
Source: MapMan bin assignment (PLAZA 5.0)

Synthase (3):
LOC100838476, LOC100836326, LOC100829812

Synthase (1):
- LOC100845999 (bifunctional dTDP-4-dehydrorhamnose 3,5-epimerase/dTDP-4-dehydrorhamnose reductase)

MapMan bin: Carbohydrate metabolism > nucleotide sugar biosynthesis > nucleotide rhamnose biosynthesis
Identifier: 3.13.6
Parent bin: Carbohydrate metabolism > nucleotide sugar biosynthesis
Child terms with annotated genes: Carbohydrate metabolism > nucleotide sugar biosynthesis > nucleotide rhamnose biosynthesis > UDP-L-rhamnose synthase (RHM) (3); Carbohydrate metabolism > nucleotide sugar biosynthesis > nucleotide rhamnose biosynthesis > dTDP-rhamnose synthase (NRS-ER) (1)
